Propanoate degradation in Luteipulveratus halotolerans

Class: Organic acid metabolism. Proteins placed by automatic annotation (unreviewed entries).

Member: aconitate hydratase (EC 4.2.1.3). Genes: acnA (VV01_07350, A0A0L6CHE8)
  citrate = D-threo-isocitrate [RHEA:10336]
Member: 3-isopropylmalate dehydratase (EC 4.2.1.33). Genes: leuC (VV01_11505, A0A0L6CJ46)
  (2R,3S)-3-isopropylmalate = (2S)-2-isopropylmalate [RHEA:32287]
